Regulon: Bostr.25494s0011 targets
Species: Boechera stricta
Database: PlantRegMap
Method: promoter motif matches that lie in conserved elements or pass the FunTFBS conservation filter

Targets with a functional binding site (FunTFBS) (191):
Bostr.0556s0047, Bostr.0556s0098, Bostr.0556s0210, Bostr.0556s0297, Bostr.0556s0472, Bostr.0556s0599, Bostr.0568s0015, Bostr.0568s0068, Bostr.0568s0078, Bostr.0568s0112, Bostr.0568s0224, Bostr.0568s0234, Bostr.0568s0354, Bostr.0568s0429, Bostr.0568s0443, Bostr.0568s0461, Bostr.0568s0568, Bostr.0597s0066, Bostr.10199s0139, Bostr.10273s0043, Bostr.10273s0044, Bostr.10273s0189, Bostr.10273s0234, Bostr.10273s0284, Bostr.10273s0368,
Bostr.11793s0009, Bostr.11793s0083, Bostr.11793s0091, Bostr.12302s0039, Bostr.12645s0004, Bostr.12659s0193, Bostr.12659s0402, Bostr.13129s0030, Bostr.13129s0052, Bostr.13129s0094, Bostr.13129s0176, Bostr.13129s0377, Bostr.13129s0480, Bostr.13158s0260, Bostr.13671s0017, Bostr.13671s0151, Bostr.13671s0425, Bostr.1460s0129, Bostr.1460s0155, Bostr.15654s0021, Bostr.15654s0022, Bostr.15697s0013, Bostr.15774s0148, Bostr.16335s0077, Bostr.16335s0078,
Bostr.17584s0010, Bostr.18351s0267, Bostr.18351s0284, Bostr.19046s0010, Bostr.19424s0063, Bostr.19424s0228, Bostr.19424s0420, Bostr.19424s0450, Bostr.19424s0556, Bostr.19424s0573, Bostr.19424s0632, Bostr.19424s0889, Bostr.19424s1029, Bostr.19424s1073, Bostr.19424s1091, Bostr.19424s1118, Bostr.20129s0031, Bostr.20129s0289, Bostr.20129s0302, Bostr.20129s0401, Bostr.20129s0467, Bostr.20129s0469, Bostr.20903s0005, Bostr.20903s0125, Bostr.20903s0188,
Bostr.2128s0022, Bostr.2128s0044, Bostr.2128s0140, Bostr.22157s0057, Bostr.22252s0203, Bostr.22252s0206, Bostr.22252s0357, Bostr.23794s0094, Bostr.23794s0326, Bostr.23794s0403, Bostr.23794s0405, Bostr.23794s0429, Bostr.23794s0433, Bostr.23794s0514, Bostr.23794s0644, Bostr.23794s0765, Bostr.24513s0114, Bostr.24513s0150, Bostr.25219s0009, Bostr.25219s0206, Bostr.25219s0248, Bostr.25463s0319, Bostr.25542s0194, Bostr.2570s0145, Bostr.25993s0086,
Bostr.25993s0115, Bostr.25993s0198, Bostr.25993s0199, Bostr.25993s0206, Bostr.25993s0309, Bostr.25993s0310, Bostr.25993s0432, Bostr.25993s0478, Bostr.2618s0020, Bostr.26326s0062, Bostr.26527s0458, Bostr.26527s0459, Bostr.26833s0044, Bostr.26833s0296, Bostr.26833s0360, Bostr.26833s0404, Bostr.26833s0560, Bostr.26833s0674, Bostr.26833s0766, Bostr.26833s0767, Bostr.26833s0855, Bostr.26959s0199, Bostr.26959s0262, Bostr.26959s0308, Bostr.27991s0217,
Bostr.27991s0218, Bostr.28625s0002, Bostr.28625s0320, Bostr.2902s0097, Bostr.2902s0213, Bostr.2902s0215, Bostr.2902s0328, Bostr.2902s0374, Bostr.29246s0020, Bostr.29514s0032, Bostr.29827s0026, Bostr.29827s0061, Bostr.29827s0073, Bostr.29827s0084, Bostr.30057s0097, Bostr.30275s0061, Bostr.30275s0062, Bostr.30275s0074, Bostr.30275s0101, Bostr.30275s0290, Bostr.30275s0291, Bostr.3148s0198, Bostr.3288s0076, Bostr.3288s0077, Bostr.3288s0089,
Bostr.3288s0090, Bostr.3359s0047, Bostr.3359s0083, Bostr.3640s0023, Bostr.4824s0022, Bostr.5342s0023, Bostr.6192s0013, Bostr.6251s0077, Bostr.6864s0035, Bostr.6864s0047, Bostr.6864s0048, Bostr.6864s0165, Bostr.7128s0143, Bostr.7128s0145, Bostr.7128s0146, Bostr.7128s0151, Bostr.7128s0332, Bostr.7128s0333, Bostr.7128s0438, Bostr.7128s0497, Bostr.7128s0573, Bostr.7128s0602, Bostr.7128s0677, Bostr.7305s0048, Bostr.7867s0225,
Bostr.7867s0233, Bostr.7867s0368, Bostr.7867s0369, Bostr.7867s0669, Bostr.7867s0805, Bostr.7867s0823, Bostr.7867s0967, Bostr.7867s1081, Bostr.7867s1216, Bostr.7867s1298, Bostr.7867s1312, Bostr.7867s1528, Bostr.7867s1539, Bostr.7867s1598, Bostr.7903s0167, Bostr.9017s0018

Targets with a motif in a conserved element (531):
Bostr.0124s0013, Bostr.0124s0014, Bostr.0124s0028, Bostr.0124s0077, Bostr.0124s0109, Bostr.0556s0067, Bostr.0556s0266, Bostr.0556s0361, Bostr.0556s0374, Bostr.0556s0401, Bostr.0556s0419, Bostr.0556s0430, Bostr.0556s0471, Bostr.0556s0474, Bostr.0556s0564, Bostr.0556s0586, Bostr.0556s0715, Bostr.0556s0733, Bostr.0568s0055, Bostr.0568s0069, Bostr.0568s0070, Bostr.0568s0071, Bostr.0568s0101, Bostr.0568s0136, Bostr.0568s0152,
Bostr.0568s0161, Bostr.0568s0171, Bostr.0568s0191, Bostr.0568s0278, Bostr.0568s0314, Bostr.0568s0317, Bostr.0568s0375, Bostr.0568s0439, Bostr.0568s0444, Bostr.0568s0490, Bostr.0568s0559, Bostr.0568s0560, Bostr.0597s0001, Bostr.0597s0030, Bostr.0597s0100, Bostr.0697s0061, Bostr.0697s0105, Bostr.0697s0110, Bostr.0697s0112, Bostr.0697s0130, Bostr.0697s0138, Bostr.10040s0034, Bostr.10040s0089, Bostr.10040s0116, Bostr.10058s0027,
Bostr.10058s0043, Bostr.10064s0029, Bostr.10064s0048, Bostr.10064s0057, Bostr.10064s0067, Bostr.10199s0027, Bostr.10273s0012, Bostr.10273s0038, Bostr.10273s0045, Bostr.10273s0050, Bostr.10273s0051, Bostr.10273s0120, Bostr.10273s0133, Bostr.10273s0157, Bostr.10273s0215, Bostr.10273s0236, Bostr.10273s0237, Bostr.10273s0246, Bostr.10273s0252, Bostr.10273s0359, Bostr.10273s0370, Bostr.10273s0442, Bostr.10273s0468, Bostr.10273s0487, Bostr.10689s0076,
Bostr.10689s0077, Bostr.10689s0128, Bostr.11568s0008, Bostr.11568s0035, Bostr.11793s0012, Bostr.11793s0046, Bostr.11793s0055, Bostr.11793s0057, Bostr.11793s0104, Bostr.12302s0081, Bostr.12659s0017, Bostr.12659s0026, Bostr.12659s0027, Bostr.12659s0028, Bostr.12659s0092, Bostr.12659s0112, Bostr.12659s0183, Bostr.12659s0392, Bostr.12659s0422, Bostr.12659s0426, Bostr.12722s0033, Bostr.13083s0004, Bostr.13083s0005, Bostr.13129s0035, Bostr.13129s0239,
Bostr.13129s0290, Bostr.13129s0302, Bostr.13129s0444, Bostr.13129s0445, Bostr.13158s0004, Bostr.13158s0008, Bostr.13158s0032, Bostr.13158s0068, Bostr.13158s0095, Bostr.13158s0096, Bostr.13158s0143, Bostr.13158s0219, Bostr.13158s0229, Bostr.13158s0300, Bostr.13175s0028, Bostr.13175s0047, Bostr.13175s0082, Bostr.13175s0088, Bostr.13404s0024, Bostr.13671s0023, Bostr.13671s0071, Bostr.13671s0078, Bostr.13671s0122, Bostr.13671s0242, Bostr.13671s0262,
Bostr.13671s0281, Bostr.13671s0294, Bostr.13671s0454, Bostr.14419s0012, Bostr.14419s0057, Bostr.14547s0016, Bostr.1460s0043, Bostr.1460s0051, Bostr.1460s0052, Bostr.1460s0061, Bostr.1460s0072, Bostr.1460s0073, Bostr.1460s0130, Bostr.1460s0172, Bostr.1460s0175, Bostr.1460s0206, Bostr.1460s0207, Bostr.15654s0003, Bostr.15654s0038, Bostr.15654s0097, Bostr.15697s0034, Bostr.15697s0117, Bostr.15697s0156, Bostr.15697s0228, Bostr.15697s0230,
Bostr.15697s0262, Bostr.15697s0307, Bostr.15774s0071, Bostr.15774s0211, Bostr.15774s0243, Bostr.15774s0320, Bostr.16335s0014, Bostr.16335s0023, Bostr.16335s0043, Bostr.18351s0063, Bostr.18351s0222, Bostr.18351s0276, Bostr.18473s0011, Bostr.18473s0022, Bostr.18473s0069, Bostr.18473s0070, Bostr.18473s0097, Bostr.18473s0124, Bostr.18473s0145, Bostr.18473s0243, Bostr.18473s0267, Bostr.18473s0304, Bostr.19424s0056, Bostr.19424s0091, Bostr.19424s0101,
Bostr.19424s0191, Bostr.19424s0288, Bostr.19424s0300, Bostr.19424s0309, Bostr.19424s0349, Bostr.19424s0454, Bostr.19424s0458, Bostr.19424s0460, Bostr.19424s0550, Bostr.19424s0551, Bostr.19424s0624, Bostr.19424s0704, Bostr.19424s0709, Bostr.19424s0720, Bostr.19424s0757, Bostr.19424s0787, Bostr.19424s0832, Bostr.19424s0968, Bostr.19424s0969, Bostr.19424s0990, Bostr.19424s0991, Bostr.19424s1125, Bostr.19424s1127, Bostr.19427s0061, Bostr.20055s0085,
Bostr.20055s0096, Bostr.20129s0018, Bostr.20129s0051, Bostr.20129s0060, Bostr.20129s0154, Bostr.20129s0180, Bostr.20129s0304, Bostr.20129s0366, Bostr.20129s0367, Bostr.20129s0395, Bostr.20129s0403, Bostr.20129s0464, Bostr.20129s0509, Bostr.20129s0512, Bostr.2021s0029, Bostr.2021s0118, Bostr.20505s0017, Bostr.20505s0040, Bostr.20505s0041, Bostr.20505s0056, Bostr.20505s0062, Bostr.20505s0098, Bostr.20505s0115, Bostr.20505s0149, Bostr.20505s0166,
Bostr.20505s0170, Bostr.20505s0187, Bostr.20903s0039, Bostr.20903s0201, Bostr.2128s0003, Bostr.2128s0073, Bostr.2128s0078, Bostr.2128s0101, Bostr.2128s0126, Bostr.2128s0134, Bostr.2128s0154, Bostr.2128s0161, Bostr.22157s0083, Bostr.22157s0085, Bostr.22252s0021, Bostr.22252s0030, Bostr.22252s0040, Bostr.22252s0041, Bostr.22252s0090, Bostr.22252s0097, Bostr.22252s0106, Bostr.22252s0198, Bostr.22252s0285, Bostr.22252s0286, Bostr.22252s0316,
Bostr.22252s0350, Bostr.22252s0366, Bostr.22252s0374, Bostr.23794s0127, Bostr.23794s0174, Bostr.23794s0221, Bostr.23794s0269, Bostr.23794s0270, Bostr.23794s0273, Bostr.23794s0301, Bostr.23794s0397, Bostr.23794s0444, Bostr.23794s0453, Bostr.23794s0609, Bostr.23794s0610, Bostr.23794s0621, Bostr.23794s0664, Bostr.23794s0665, Bostr.23794s0820, Bostr.2392s0064, Bostr.23997s0021, Bostr.24340s0013, Bostr.24513s0005, Bostr.25219s0029, Bostr.25219s0155,
Bostr.25219s0156, Bostr.25219s0194, Bostr.25219s0195, Bostr.25219s0202, Bostr.25219s0209, Bostr.25219s0210, Bostr.25219s0240, Bostr.25219s0291, Bostr.25219s0336, Bostr.25219s0337, Bostr.25219s0341, Bostr.25219s0410, Bostr.25219s0536, Bostr.25375s0019, Bostr.25463s0093, Bostr.25463s0120, Bostr.25463s0136, Bostr.25463s0143, Bostr.25463s0233, Bostr.25463s0321, Bostr.25463s0408, Bostr.25542s0062, Bostr.25542s0092, Bostr.2570s0013, Bostr.2570s0088,
Bostr.2570s0159, Bostr.2570s0167, Bostr.25993s0046, Bostr.25993s0141, Bostr.25993s0170, Bostr.25993s0171, Bostr.25993s0172, Bostr.25993s0231, Bostr.25993s0273, Bostr.25993s0379, Bostr.25993s0515, Bostr.25993s0547, Bostr.25993s0557, Bostr.2618s0044, Bostr.2618s0066, Bostr.26326s0107, Bostr.26527s0085, Bostr.26527s0086, Bostr.26527s0213, Bostr.26527s0248, Bostr.26527s0368, Bostr.26527s0371, Bostr.26527s0467, Bostr.26675s0074, Bostr.26675s0279,
Bostr.26675s0301, Bostr.26675s0405, Bostr.26675s0445, Bostr.26675s0449, Bostr.26833s0063, Bostr.26833s0064, Bostr.26833s0160, Bostr.26833s0180, Bostr.26833s0378, Bostr.26833s0389, Bostr.26833s0408, Bostr.26833s0409, Bostr.26833s0420, Bostr.26833s0473, Bostr.26833s0475, Bostr.26833s0522, Bostr.26833s0563, Bostr.26833s0585, Bostr.26833s0666, Bostr.26833s0683, Bostr.26833s0713, Bostr.26833s0838, Bostr.26833s0846, Bostr.26959s0024, Bostr.26959s0115,
Bostr.26959s0136, Bostr.26959s0149, Bostr.26959s0150, Bostr.26959s0168, Bostr.26959s0232, Bostr.26959s0430, Bostr.27895s0076, Bostr.27895s0140, Bostr.27991s0003, Bostr.27991s0006, Bostr.27991s0102, Bostr.28243s0044, Bostr.28625s0060, Bostr.28625s0076, Bostr.28625s0087, Bostr.28625s0096, Bostr.28625s0097, Bostr.28625s0190, Bostr.28625s0191, Bostr.28625s0245, Bostr.28625s0254, Bostr.28625s0306, Bostr.28625s0314, Bostr.2902s0020, Bostr.2902s0033,
Bostr.2902s0036, Bostr.2902s0111, Bostr.2902s0116, Bostr.2902s0119, Bostr.2902s0120, Bostr.2902s0187, Bostr.2902s0193, Bostr.2902s0299, Bostr.2902s0348, Bostr.2902s0357, Bostr.2902s0376, Bostr.2902s0386, Bostr.29044s0004, Bostr.29223s0011, Bostr.29223s0044, Bostr.29223s0046, Bostr.29223s0079, Bostr.29223s0080, Bostr.29827s0136, Bostr.29827s0263, Bostr.2983s0044, Bostr.2983s0045, Bostr.2983s0059, Bostr.2983s0086, Bostr.2983s0211,
Bostr.30057s0001, Bostr.30057s0048, Bostr.30275s0085, Bostr.30275s0115, Bostr.30275s0123, Bostr.30275s0236, Bostr.30275s0263, Bostr.30275s0346, Bostr.30275s0358, Bostr.30275s0386, Bostr.30275s0395, Bostr.30275s0449, Bostr.3053s0019, Bostr.3148s0078, Bostr.3148s0081, Bostr.3148s0149, Bostr.3148s0166, Bostr.3148s0210, Bostr.3148s0211, Bostr.3148s0234, Bostr.3288s0115, Bostr.3288s0130, Bostr.3288s0141, Bostr.3288s0155, Bostr.3288s0168,
Bostr.3288s0169, Bostr.3359s0030, Bostr.3359s0050, Bostr.3359s0059, Bostr.3359s0070, Bostr.3359s0154, Bostr.3640s0007, Bostr.3640s0008, Bostr.3640s0014, Bostr.3640s0015, Bostr.3640s0020, Bostr.3640s0028, Bostr.3640s0033, Bostr.3640s0054, Bostr.3640s0090, Bostr.3640s0118, Bostr.3751s0046, Bostr.3877s0037, Bostr.5022s0014, Bostr.5022s0016, Bostr.5022s0019, Bostr.5022s0046, Bostr.5022s0049, Bostr.5022s0057, Bostr.5022s0058,
Bostr.5022s0104, Bostr.5022s0105, Bostr.5325s0070, Bostr.5325s0094, Bostr.6251s0012, Bostr.6251s0038, Bostr.6251s0044, Bostr.6251s0045, Bostr.6251s0052, Bostr.6251s0060, Bostr.6251s0076, Bostr.6251s0097, Bostr.6251s0120, Bostr.6251s0144, Bostr.6251s0169, Bostr.6758s0024, Bostr.6758s0034, Bostr.6864s0037, Bostr.6864s0038, Bostr.6864s0065, Bostr.6864s0066, Bostr.6864s0097, Bostr.6864s0105, Bostr.6864s0123, Bostr.6864s0168,
Bostr.6864s0183, Bostr.6864s0260, Bostr.7128s0037, Bostr.7128s0044, Bostr.7128s0045, Bostr.7128s0062, Bostr.7128s0080, Bostr.7128s0129, Bostr.7128s0130, Bostr.7128s0149, Bostr.7128s0239, Bostr.7128s0249, Bostr.7128s0320, Bostr.7128s0505, Bostr.7128s0535, Bostr.7128s0563, Bostr.7200s0016, Bostr.7200s0086, Bostr.7200s0126, Bostr.7305s0013, Bostr.7305s0069, Bostr.7365s0005, Bostr.7365s0006, Bostr.7867s0079, Bostr.7867s0094,
Bostr.7867s0140, Bostr.7867s0279, Bostr.7867s0459, Bostr.7867s0646, Bostr.7867s0690, Bostr.7867s0708, Bostr.7867s0713, Bostr.7867s0720, Bostr.7867s0859, Bostr.7867s0931, Bostr.7867s0985, Bostr.7867s1200, Bostr.7867s1202, Bostr.7867s1339, Bostr.7867s1341, Bostr.7867s1345, Bostr.7867s1416, Bostr.7867s1444, Bostr.7867s1449, Bostr.7867s1491, Bostr.7867s1526, Bostr.7867s1581, Bostr.7867s1632, Bostr.7903s0015, Bostr.7903s0035,
Bostr.7903s0054, Bostr.7903s0087, Bostr.7903s0130, Bostr.7903s0152, Bostr.9345s0017, Bostr.9638s0051
